# Cellular respiration > pyruvate oxidation > mitochondrial pyruvate dehydrogenase complex > regulation

Organism: Quercus lobata
Source: MapMan bin assignment (PLAZA 5.0)

Cellular respiration > pyruvate oxidation > mitochondrial pyruvate dehydrogenase complex > regulation > pyruvate dehydrogenase kinase (1):
- PDK (pyruvate dehydrogenase kinase)

Identifier: 2.2.1.4
Parent bin: Cellular respiration > pyruvate oxidation > mitochondrial pyruvate dehydrogenase complex
Child terms with annotated genes: Cellular respiration > pyruvate oxidation > mitochondrial pyruvate dehydrogenase complex > regulation > pyruvate dehydrogenase kinase (1)
